ecModel_batch (Yeast-Species-GEMs, ec_Komagataella_pastoris_GEM): Reactions with no subsystem (part 2 of 18)
Organism: Komagataella pastoris (genes given as their S. cerevisiae orthologs)
3751 reactions and 794 genes.

233. 2-oxoglutarate transport
   2-oxoglutarate [extracellular] → 2-oxoglutarate [cytoplasm]

234. 2-aminobutanoate:2-oxoglutarate aminotransferase (reversible), EC 2.6.1.42
   2-oxoglutarate + 2-aminobutanoate → 2-oxobutanoate + L-glutamate  (cytoplasm)

235. L-Alanine:2-oxoglutarate aminotransferase (reversible) (No1)
   L-glutamate + pyruvate + 2.0425e-06 prot_P52893 → 2-oxoglutarate + L-alanine  (cytoplasm)
   Genes: ALT1 [YLR089C]

236. phosphoglycerate dehydrogenase (reversible), EC 1.1.1.95
   2-oxoglutarate + H+ + NADH → NAD + 2-hydroxyglutarate  (cytoplasm)

237. phosphoglycerate dehydrogenase, EC 1.1.1.95
   NAD + 2-hydroxyglutarate → 2-oxoglutarate + H+ + NADH  (cytoplasm)

238. taurine dioxygenase (No1)
   2-oxoglutarate + oxygen + taurine + 4.1459e-06 prot_Q12358 → aminoacetaldehyde + CO2 + H+ + succinate + sulphite  (cytoplasm)
   Genes: JLP1 [YLL057C]

239. Deaminated glutathione amidase (dGSH amidase) (EC 3.5.1.-) (Nitrilase homolog 1) (reversible) (No1)
   2-oxoglutarate + L-cysteinylglycine + 2.3148e-09 prot_P47016 → H2O + N-(4-oxoglutarate)-L-cysteinylglycine  (cytoplasm)
   Genes: NIT2 [YJL126W]

240. Deaminated glutathione amidase (dGSH amidase) (EC 3.5.1.-) (Nitrilase homolog 1) (No1)
   H2O + N-(4-oxoglutarate)-L-cysteinylglycine + 2.3148e-09 prot_P47016 → 2-oxoglutarate + L-cysteinylglycine  (cytoplasm)
   Genes: NIT2 [YJL126W]

241. Monoamide of a dicarboxylic acid amidohydrolase (reversible) (No1)
   2-oxoglutarate + ammonium + 1.0443e-06 prot_P38715 → H2O + 2-Oxoglutaramate  (cytoplasm)
   Genes: GRE3 [YHR104W]

242. Monoamide of a dicarboxylic acid amidohydrolase (No1)
   H2O + 2-Oxoglutaramate + 3.655e-10 prot_P38715 → 2-oxoglutarate + ammonium  (cytoplasm)
   Genes: GRE3 [YHR104W]

243. L-cysteinylglycine transport
   H+ [cytoplasm] + L-cysteinylglycine [cytoplasm] → H+ [mitochondrion] + L-cysteinylglycine [mitochondrion]

244. L-cysteinylglycine transport (reversible)
   H+ [mitochondrion] + L-cysteinylglycine [mitochondrion] → H+ [cytoplasm] + L-cysteinylglycine [cytoplasm]

245. L-cysteinylglycine dipeptidase (No1)
   H2O + L-cysteinylglycine + 8.3417e-09 prot_P43616 → L-cysteine + L-glycine  (cytoplasm)
   Genes: DUG1 [YFR044C]

246. L-cystine transport (reversible)
   H+ [cytoplasm] + L-cysteine [cytoplasm] → H+ [extracellular] + L-cysteine [extracellular]
   Genes: GNP1 [YDR508C]

247. L-cystine transport
   H+ [extracellular] + L-cysteine [extracellular] → H+ [cytoplasm] + L-cysteine [cytoplasm]
   Genes: GNP1 [YDR508C]

248. L-cysteinylglycine dipeptidase (reversible) (No1)
   L-cysteine + L-glycine + 8.3417e-09 prot_P43616 → H2O + L-cysteinylglycine  (cytoplasm)
   Genes: DUG1 [YFR044C]

249. MNXR97026 (No1)
   ATP [cytoplasm] + H2O [cytoplasm] + L-cysteine [extracellular] + 7.1225e-07 prot_P12866 [cytoplasm] → ADP [cytoplasm] + H+ [cytoplasm] + L-cysteine [cytoplasm] + phosphate [cytoplasm]
   Genes: STE6 [YKL209C]

250. Thiamine thiazole synthase (Thiazole biosynthetic enzyme)
   L-glycine + NAD + Sulfur donor → 3 H2O + nicotinamide + ADP-5-ethyl-4-methylthiazole-2-carboxylate  (cytoplasm)
   Genes: THI4 [YGR144W]

251. nicotinamide diffusion
   nicotinamide [cytoplasm] → nicotinamide [nucleus]

252. nicotinamide diffusion (reversible)
   nicotinamide [nucleus] → nicotinamide [cytoplasm]

253. Thiamine thiazole synthase (Thiazole biosynthetic enzyme) (reversible)
   3 H2O + nicotinamide + ADP-5-ethyl-4-methylthiazole-2-carboxylate → L-glycine + NAD + Sulfur donor  (cytoplasm)
   Genes: THI4 [YGR144W]

254. Glycine transport (vacuole)
   H+ [cytoplasm] + L-glycine [cytoplasm] → H+ [vacuole] + L-glycine [vacuole]

255. glycine transport (reversible)
   H+ [cytoplasm] + L-glycine [cytoplasm] → H+ [extracellular] + L-glycine [extracellular]
   Genes: GNP1 [YDR508C] or PUT4 [YOR348C] or DIP5 [YPL265W]

256. glycine transport
   H+ [extracellular] + L-glycine [extracellular] → H+ [cytoplasm] + L-glycine [cytoplasm]
   Genes: GNP1 [YDR508C] or PUT4 [YOR348C] or DIP5 [YPL265W]

257. Cys-Gly metallodipeptidase DUG1 (EC 3.4.13.-) (Deficient in utilization of glutathione protein 1) (GSH degradosomal complex subunit DUG1) (reversible) (No1)
   L-glycine + S-Substituted L-cysteine + 8.3417e-09 prot_P43616 → H2O + R-S-Cysteinylglycine  (cytoplasm)
   Genes: DUG1 [YFR044C]

258. Cys-Gly metallodipeptidase DUG1 (EC 3.4.13.-) (Deficient in utilization of glutathione protein 1) (GSH degradosomal complex subunit DUG1) (No1)
   H2O + R-S-Cysteinylglycine + 8.3417e-09 prot_P43616 → L-glycine + S-Substituted L-cysteine  (cytoplasm)
   Genes: DUG1 [YFR044C]

259. D-aminoacyl-tRNA deacylase (DTD) (EC 3.1.1.96) (D-tyrosyl-tRNA(Tyr) deacylase) (Gly-tRNA(Ala) deacylase) (EC 3.1.1.-) (reversible) (No1)
   L-glycine + tRNA(Ala) + 3.5162e-11 prot_Q07648 → H2O + Glycyl-tRNA(Ala)  (cytoplasm)
   Genes: DTD1 [YDL219W]

260. D-aminoacyl-tRNA deacylase (DTD) (EC 3.1.1.96) (D-tyrosyl-tRNA(Tyr) deacylase) (Gly-tRNA(Ala) deacylase) (EC 3.1.1.-) (No1)
   H2O + Glycyl-tRNA(Ala) + 3.5162e-11 prot_Q07648 → L-glycine + tRNA(Ala)  (cytoplasm)
   Genes: DTD1 [YDL219W]

261. nicotinamide N-methyltransferase (No1)
   nicotinamide + S-adenosyl-L-methionine + 1.3623e-06 prot_Q05874 → 1-methylnicotinamide + S-adenosyl-L-homocysteine  (cytoplasm)
   Genes: NNT1 [YLR285W]

262. S-adenosyl-L-homocysteine transport
   S-adenosyl-L-homocysteine [cytoplasm] → S-adenosyl-L-homocysteine [mitochondrion]

263. S-adenosyl-L-homocysteine transport (reversible)
   S-adenosyl-L-homocysteine [mitochondrion] → S-adenosyl-L-homocysteine [cytoplasm]

264. S-adenosyl-L-homocysteine transport, cytoplasm-ER membrane
   S-adenosyl-L-homocysteine [cytoplasm] → S-adenosyl-L-homocysteine [endoplasmic reticulum membrane]

265. S-adenosyl-L-homocysteine transport, cytoplasm-ER membrane (reversible)
   S-adenosyl-L-homocysteine [endoplasmic reticulum membrane] → S-adenosyl-L-homocysteine [cytoplasm]

266. Cytochrome c lysine N-methyltransferase 1 (EC 2.1.1.59) (reversible) (No1)
   H+ + S-adenosyl-L-homocysteine + [cytochrome c]-N6-methyl-L-lysine + 0.0047081 prot_P38818 → S-adenosyl-L-methionine + [cytochrome c]-L-lysine  (cytoplasm)
   Genes: CTM1 [YHR109W]

267. S-adenosyl-L-methionine transport
   S-adenosyl-L-methionine [cytoplasm] → S-adenosyl-L-methionine [mitochondrion]
   Genes: PET8 [YNL003C]

268. S-adenosyl-L-methionine transport (reversible)
   S-adenosyl-L-methionine [mitochondrion] → S-adenosyl-L-methionine [cytoplasm]
   Genes: PET8 [YNL003C]

269. cholestenol delta-isomerase, lumped reaction
   oxygen + S-adenosyl-L-methionine + zymosterol → ergosta-5,7,22,24(28)-tetraen-3beta-ol + H+ + 2 H2O + S-adenosyl-L-homocysteine  (cytoplasm)

270. ergosta-5,6,22,24,(28)-tetraen-3beta-ol transport
   ergosta-5,7,22,24(28)-tetraen-3beta-ol [cytoplasm] → ergosta-5,7,22,24(28)-tetraen-3beta-ol [endoplasmic reticulum]

271. ergosta-5,6,22,24,(28)-tetraen-3beta-ol transport (reversible)
   ergosta-5,7,22,24(28)-tetraen-3beta-ol [endoplasmic reticulum] → ergosta-5,7,22,24(28)-tetraen-3beta-ol [cytoplasm]

272. ergosta-5,7,22,24(28)-tetraen-3beta-ol transport (reversible)
   ergosta-5,7,22,24(28)-tetraen-3beta-ol [cytoplasm] → ergosta-5,7,22,24(28)-tetraen-3beta-ol [extracellular]

273. ergosta-5,7,22,24(28)-tetraen-3beta-ol transport
   ergosta-5,7,22,24(28)-tetraen-3beta-ol [extracellular] → ergosta-5,7,22,24(28)-tetraen-3beta-ol [cytoplasm]

274. S-Adenosyl-L-methionine:protein-C-terminal-S-farnesyl-L-cysteine O-methyltransferase (reversible) (No1)
   S-adenosyl-L-homocysteine + Protein C-terminal S-farnesyl-L-cysteine methyl ester + 0.00022222 prot_P32584 → S-adenosyl-L-methionine + Protein C-terminal S-farnesyl-L-cysteine  (cytoplasm)
   Genes: STE14 [YDR410C]

275. S-adenosyl-L-methionine transport, cytoplasm-ER membrane
   S-adenosyl-L-methionine [cytoplasm] → S-adenosyl-L-methionine [endoplasmic reticulum membrane]

276. S-adenosyl-L-methionine transport, cytoplasm-ER membrane (reversible)
   S-adenosyl-L-methionine [endoplasmic reticulum membrane] → S-adenosyl-L-methionine [cytoplasm]

277. S-adenosyl-L-methionine transport
   S-adenosyl-L-methionine [cytoplasm] → S-adenosyl-L-methionine [nucleus]

278. S-adenosyl-L-methionine transport (reversible)
   S-adenosyl-L-methionine [nucleus] → S-adenosyl-L-methionine [cytoplasm]

279. 3-isopropylmalate 3-methyltransferase (No1)
   (2R,3S)-3-isopropylmalate + S-adenosyl-L-methionine + 1.3623e-06 prot_P32643 → 3-hydroxy-2-isopropyl-4-methoxy-4-oxobutanoate + S-adenosyl-L-homocysteine  (cytoplasm)
   Genes: TMT1 [YER175C]

280. S-adenosyl-L-methionine:carnosine N-methyltransferase (reversible) (No1)
   H+ + S-adenosyl-L-homocysteine + anserine + 0.0035613 prot_P53934 → S-adenosyl-L-methionine + carnosine  (cytoplasm)
   Genes: YNL092W

281. diphthine synthase (No1)
   2-(3-amino-3-carboxypropyl)-L-histidine + S-adenosyl-L-methionine + 1.3623e-06 prot_P32469 → 2-[3-carboxy-3-(methylammonio)propyl]-L-histidine + H+ + S-adenosyl-L-homocysteine  (cytoplasm)
   Genes: DPH5 [YLR172C]

282. hnRNP arginine N-methyltransferase (No1)
   L-histidine + S-adenosyl-L-methionine + 1.3623e-06 prot_P38074 → H+ + N(pros)-methyl-L-histidine + S-adenosyl-L-homocysteine  (cytoplasm)
   Genes: HMT1 [YBR034C]

283. trans-aconitate 3-methyltransferase (No1)
   S-adenosyl-L-methionine + trans-aconitate + 1.3623e-06 prot_P32643 → (2E)-3-(methoxycarbonyl)pent-2-enedioic acid + S-adenosyl-L-homocysteine  (cytoplasm)
   Genes: TMT1 [YER175C]

284. Cytochrome c lysine N-methyltransferase 1 (EC 2.1.1.59) (No1)
   S-adenosyl-L-methionine + [cytochrome c]-L-lysine + 0.0047081 prot_P38818 → H+ + S-adenosyl-L-homocysteine + [cytochrome c]-N6-methyl-L-lysine  (cytoplasm)
   Genes: CTM1 [YHR109W]

285. S-Adenosyl-L-methionine:protein-C-terminal-S-farnesyl-L-cysteine O-methyltransferase (No1)
   S-adenosyl-L-methionine + Protein C-terminal S-farnesyl-L-cysteine + 0.00022222 prot_P32584 → S-adenosyl-L-homocysteine + Protein C-terminal S-farnesyl-L-cysteine methyl ester  (cytoplasm)
   Genes: STE14 [YDR410C]

286. S-adenosyl-L-methionine:carnosine N-methyltransferase (No1)
   S-adenosyl-L-methionine + carnosine + 0.0035613 prot_P53934 → H+ + S-adenosyl-L-homocysteine + anserine  (cytoplasm)
   Genes: YNL092W

287. S-Adenosyl-L-methionine:histone-L-lysine N6-methyltransferase (arm)
   S-adenosyl-L-methionine + L-lysine-[histone] → pmet_r_4193  (nucleus)
   Genes: SET1 [YHR119W] or DOT1 [YDR440W] or SET2 [YJL168C]

288. S-Adenosyl-L-methionine:histone-L-lysine N6-methyltransferase (No1)
   pmet_r_4193 [nucleus] + 0.00021044 prot_P38827 [cytoplasm] → H+ [nucleus] + S-adenosyl-L-homocysteine [nucleus] + N6-methyl-L-lysine-[histone] [nucleus]
   Genes: SET1 [YHR119W]

289. S-Adenosyl-L-methionine:histone-L-lysine N6-methyltransferase (reversible) (arm)
   H+ + S-adenosyl-L-homocysteine + N6-methyl-L-lysine-[histone] → pmet_r_4193_REV  (nucleus)
   Genes: SET1 [YHR119W] or DOT1 [YDR440W] or SET2 [YJL168C]

290. S-Adenosyl-L-methionine:histone-L-lysine N6-methyltransferase (reversible) (No1)
   0.00021044 prot_P38827 [cytoplasm] + pmet_r_4193_REV [nucleus] → S-adenosyl-L-methionine [nucleus] + L-lysine-[histone] [nucleus]
   Genes: SET1 [YHR119W]

291. S-Adenosyl-L-methionine:histone-L-lysine N6-methyltransferase (reversible) (No2)
   0.00021044 prot_Q04089 [cytoplasm] + pmet_r_4193_REV [nucleus] → S-adenosyl-L-methionine [nucleus] + L-lysine-[histone] [nucleus]
   Genes: DOT1 [YDR440W]

292. S-Adenosyl-L-methionine:histone-L-lysine N6-methyltransferase (reversible) (No3)
   0.00021044 prot_P46995 [cytoplasm] + pmet_r_4193_REV [nucleus] → S-adenosyl-L-methionine [nucleus] + L-lysine-[histone] [nucleus]
   Genes: SET2 [YJL168C]

293. S-Adenosyl-L-methionine:histone-L-lysine N6-methyltransferase (No2)
   pmet_r_4193 [nucleus] + 0.00021044 prot_Q04089 [cytoplasm] → H+ [nucleus] + S-adenosyl-L-homocysteine [nucleus] + N6-methyl-L-lysine-[histone] [nucleus]
   Genes: DOT1 [YDR440W]

294. S-Adenosyl-L-methionine:histone-L-lysine N6-methyltransferase (No3)
   pmet_r_4193 [nucleus] + 0.00021044 prot_P46995 [cytoplasm] → H+ [nucleus] + S-adenosyl-L-homocysteine [nucleus] + N6-methyl-L-lysine-[histone] [nucleus]
   Genes: SET2 [YJL168C]

295. protein N6-(octanoyl)lysine:sulfur sulfurtransferase (No1)
   2 S-adenosyl-L-methionine [mitochondrion] + Protein N6-(octanoyl)lysine [mitochondrion] + 2 Sulfur donor [mitochondrion] + 5.2312e-08 prot_P32875 [cytoplasm] → 2 L-methionine [mitochondrion] + Protein N6-(lipoyl)lysine [mitochondrion] + 2 5'-Deoxyadenosine [mitochondrion]
   Genes: LIP5 [YOR196C]

296. methionine transport
   L-methionine [mitochondrion] → L-methionine [cytoplasm]
   Genes: GNP1 [YDR508C]

297. protein N6-(octanoyl)lysine:sulfur sulfurtransferase (reversible) (No1)
   2 L-methionine [mitochondrion] + Protein N6-(lipoyl)lysine [mitochondrion] + 2 5'-Deoxyadenosine [mitochondrion] + 5.2312e-08 prot_P32875 [cytoplasm] → 2 S-adenosyl-L-methionine [mitochondrion] + Protein N6-(octanoyl)lysine [mitochondrion] + 2 Sulfur donor [mitochondrion]
   Genes: LIP5 [YOR196C]

298. octanoyl-[acp]:sulfur sulfurtransferase (No1)
   octanoyl-ACP [mitochondrion] + 2 S-adenosyl-L-methionine [mitochondrion] + 2 Sulfur donor [mitochondrion] + 5.2312e-08 prot_P32875 [cytoplasm] → 2 L-methionine [mitochondrion] + Lipoyl-[acp] [mitochondrion] + 2 5'-Deoxyadenosine [mitochondrion]
   Genes: LIP5 [YOR196C]

299. octanoyl-[acp]:sulfur sulfurtransferase (reversible) (No1)
   2 L-methionine [mitochondrion] + Lipoyl-[acp] [mitochondrion] + 2 5'-Deoxyadenosine [mitochondrion] + 5.2312e-08 prot_P32875 [cytoplasm] → octanoyl-ACP [mitochondrion] + 2 S-adenosyl-L-methionine [mitochondrion] + 2 Sulfur donor [mitochondrion]
   Genes: LIP5 [YOR196C]

300. octanoyl-[acp]:protein N6-octanoyltransferase (No1)
   octanoyl-ACP [mitochondrion] + Apoprotein [mitochondrion] + 0.0013889 prot_Q06005 [cytoplasm] → ACP1 [mitochondrion] + Protein N6-(octanoyl)lysine [mitochondrion]
   Genes: LIP2 [YLR239C]

301. octanoyl-[acp]:protein N6-octanoyltransferase (reversible) (No1)
   ACP1 [mitochondrion] + Protein N6-(octanoyl)lysine [mitochondrion] + 0.0013889 prot_Q06005 [cytoplasm] → octanoyl-ACP [mitochondrion] + Apoprotein [mitochondrion]
   Genes: LIP2 [YLR239C]

302. lipoyl-[acp]:protein N6-lipoyltransferase (No1)
   Apoprotein [mitochondrion] + Lipoyl-[acp] [mitochondrion] + 0.0013889 prot_Q06005 [cytoplasm] → ACP1 [mitochondrion] + Protein N6-(lipoyl)lysine [mitochondrion]
   Genes: LIP2 [YLR239C]

303. lipoyl-[acp]:protein N6-lipoyltransferase (reversible) (No1)
   ACP1 [mitochondrion] + Protein N6-(lipoyl)lysine [mitochondrion] + 0.0013889 prot_Q06005 [cytoplasm] → Apoprotein [mitochondrion] + Lipoyl-[acp] [mitochondrion]
   Genes: LIP2 [YLR239C]

304. Deaminated glutathione amidase (dGSH amidase) (EC 3.5.1.-) (Nitrilase homolog 1) (reversible) (No1)
   2-oxoglutarate [mitochondrion] + L-cysteinylglycine [mitochondrion] + 2.3148e-09 prot_P47016 [cytoplasm] → H2O [mitochondrion] + N-(4-oxoglutarate)-L-cysteinylglycine [mitochondrion]
   Genes: NIT2 [YJL126W]

305. Deaminated glutathione amidase (dGSH amidase) (EC 3.5.1.-) (Nitrilase homolog 1) (No1)
   H2O [mitochondrion] + N-(4-oxoglutarate)-L-cysteinylglycine [mitochondrion] + 2.3148e-09 prot_P47016 [cytoplasm] → 2-oxoglutarate [mitochondrion] + L-cysteinylglycine [mitochondrion]
   Genes: NIT2 [YJL126W]

306. seed:rxn00681
   2-hydroxyglutarate → glyoxylate + 3 H+ + propionyl-CoA  (cytoplasm)

307. seed:rxn00681 (reversible)
   glyoxylate + 3 H+ + propionyl-CoA → 2-hydroxyglutarate  (cytoplasm)

308. Glycolate:NAD+ oxidoreductase (reversible) (No1)
   glyoxylate + H+ + NADH + 2.1368e-05 prot_P53839 → NAD + glycolate  (cytoplasm)
   Genes: GOR1 [YNL274C]

309. Glycolate:NAD+ oxidoreductase (No1)
   NAD + glycolate + 2.1368e-05 prot_P53839 → glyoxylate + H+ + NADH  (cytoplasm)
   Genes: GOR1 [YNL274C]

310. propionyl-CoA transport
   ATP [cytoplasm] + H2O [cytoplasm] + propionyl-CoA [cytoplasm] → ADP [mitochondrion] + H+ [mitochondrion] + phosphate [mitochondrion] + propionyl-CoA [mitochondrion]

311. 2-keto-4-methylthiobutyrate transamination (No2)
   2.3148e-07 prot_P53090 + pmet_r_0026 → 2-oxoglutarate + L-methionine  (cytoplasm)
   Genes: ARO8 [YGL202W]

312. 2-keto-4-methylthiobutyrate transamination (No3)
   pmet_r_0026 + 1.8038e-07 prot_P38840 → 2-oxoglutarate + L-methionine  (cytoplasm)
   Genes: ARO9 [YHR137W]

313. 3-Oxopropanoate:NAD+ oxidoreductase (decarboxylating, CoA-acetylating), EC 1.2.1.-, 1.2.1.18, 1.2.1.27
   CoA + NAD + 3-oxopropanoate → acetyl-CoA + CO2 + NADH  (cytoplasm)

314. 3-oxopropanoate carboxy-lyase, EC 4.1.1.-, 4.2.1.155
   H+ + 3-oxopropanoate → acetaldehyde + CO2  (cytoplasm)

315. acetaldehyde transport (reversible)
   acetaldehyde [cytoplasm] → acetaldehyde [mitochondrion]

316. acetaldehyde transport
   acetaldehyde [mitochondrion] → acetaldehyde [cytoplasm]

317. acetaldehyde transport (reversible)
   acetaldehyde [cytoplasm] → acetaldehyde [extracellular]

318. acetaldehyde transport
   acetaldehyde [extracellular] → acetaldehyde [cytoplasm]

319. pyruvate transport (reversible)
   H+ [cytoplasm] + pyruvate [cytoplasm] → H+ [extracellular] + pyruvate [extracellular]
   Genes: JEN1 [YKL217W]

320. pyruvate transport
   H+ [extracellular] + pyruvate [extracellular] → H+ [cytoplasm] + pyruvate [cytoplasm]
   Genes: JEN1 [YKL217W]

321. 4-hydroxy-4-methyl-2-oxoglutarate pyruvate-lyase (pyruvate-forming) (reversible) (No1)
   2 pyruvate + 3.7037e-08 prot_P40011 → 4-hydroxy-4-methyl-2-oxoglutarate  (cytoplasm)
   Genes: YER010C

322. 4-hydroxy-4-methyl-2-oxoglutarate pyruvate-lyase (pyruvate-forming) (No1)
   4-hydroxy-4-methyl-2-oxoglutarate + 1.4393e-05 prot_P40011 → 2 pyruvate  (cytoplasm)
   Genes: YER010C

323. D-serine ammonia-lyase (reversible) (No1)
   ammonium + pyruvate + 2.354e-06 prot_P53095 → D-Serine  (cytoplasm)
   Genes: DSD1 [YGL196W]

324. D-O-Phosphoserine phosphohydrolase (reversible), EC 3.1.3.3
   phosphate + D-Serine → H2O + O-phosphonatooxy-D-serine(2-)  (cytoplasm)

325. D-O-Phosphoserine phosphohydrolase, EC 3.1.3.3
   H2O + O-phosphonatooxy-D-serine(2-) → phosphate + D-Serine  (cytoplasm)

326. D-serine ammonia-lyase (No1)
   D-Serine + 1.634e-05 prot_P53095 → ammonium + pyruvate  (cytoplasm)
   Genes: DSD1 [YGL196W]

327. D-O-Phosphoserine transport in/out via proton symport (reversible)
   H+ [cytoplasm] + O-phosphonatooxy-D-serine(2-) [cytoplasm] → H+ [extracellular] + O-phosphonatooxy-D-serine(2-) [extracellular]

328. D-O-Phosphoserine transport in/out via proton symport
   H+ [extracellular] + O-phosphonatooxy-D-serine(2-) [extracellular] → H+ [cytoplasm] + O-phosphonatooxy-D-serine(2-) [cytoplasm]

329. L-cysteine:sulfur-acceptor sulfurtransferase (reversible) (No1)
   L-alanine [mitochondrion] + (sulfur carrier)-SH [mitochondrion] + 1.8519e-05 prot_P25374 [cytoplasm] → (sulfur carrier)-H [mitochondrion] + L-cysteine [mitochondrion]
   Genes: NFS1 [YCL017C]

330. fumarate reductase (reversible) (No1)
   FAD [mitochondrion] + succinate [mitochondrion] + 4.2215e-07 prot_P21375 [cytoplasm] → FADH2 [mitochondrion] + fumarate [mitochondrion]
   Genes: OSM1 [YJR051W]

331. fumarate reductase (No1)
   FADH2 [mitochondrion] + fumarate [mitochondrion] + 4.2215e-07 prot_P21375 [cytoplasm] → FAD [mitochondrion] + succinate [mitochondrion]
   Genes: OSM1 [YJR051W]

332. succinate:NAD+ oxidoreductase (reversible) (No1)
   fumarate [mitochondrion] + H+ [mitochondrion] + NADH [mitochondrion] + 4.2215e-07 prot_P21375 [cytoplasm] → NAD [mitochondrion] + succinate [mitochondrion]
   Genes: OSM1 [YJR051W]

333. oxaloacetate carboxy-lyase (pyruvate-forming) (No1)
   H+ + oxaloacetate + 3.7037e-08 prot_P40011 → CO2 + pyruvate  (cytoplasm)
   Genes: YER010C

334. 3-Oxalomalate transport via proton symport (reversible)
   H+ [cytoplasm] + 3-oxalomalate(3-) [cytoplasm] → H+ [extracellular] + 3-oxalomalate(3-) [extracellular]

335. 3-Oxalomalate transport via proton symport
   H+ [extracellular] + 3-oxalomalate(3-) [extracellular] → H+ [cytoplasm] + 3-oxalomalate(3-) [cytoplasm]

336. citrate hydroxymutase (No1)
   citrate [mitochondrion] + 5.2411e-05 prot_P39533 [cytoplasm] → isocitrate [mitochondrion]
   Genes: ACO2 [YJL200C]

337. citrate hydroxymutase (reversible) (No1)
   isocitrate [mitochondrion] + 0.00025253 prot_P39533 [cytoplasm] → citrate [mitochondrion]
   Genes: ACO2 [YJL200C]

338. citrate transport (reversible)
   citrate [cytoplasm] → citrate [extracellular]

339. citrate transport
   citrate [extracellular] → citrate [cytoplasm]

340. Phosphoenolpyruvate transport in via proton symport (reversible)
   H+ [cytoplasm] + phosphoenolpyruvate [cytoplasm] → H+ [extracellular] + phosphoenolpyruvate [extracellular]

341. Phosphoenolpyruvate transport in via proton symport
   H+ [extracellular] + phosphoenolpyruvate [extracellular] → H+ [cytoplasm] + phosphoenolpyruvate [cytoplasm]

342. 2-aminobutyrate transport (reversible)
   H+ [cytoplasm] + 2-aminobutanoate [cytoplasm] → H+ [extracellular] + 2-aminobutanoate [extracellular]

343. 2-aminobutyrate transport
   H+ [extracellular] + 2-aminobutanoate [extracellular] → H+ [cytoplasm] + 2-aminobutanoate [cytoplasm]

344. L-glutamine transport
   L-glutamine [cytoplasm] → L-glutamine [nucleus]

345. L-glutamine transport (reversible)
   L-glutamine [nucleus] → L-glutamine [cytoplasm]

346. L-glutamine transport
   L-glutamine [cytoplasm] → L-glutamine [mitochondrion]

347. L-glutamine transport (reversible)
   L-glutamine [mitochondrion] → L-glutamine [cytoplasm]

348. L-glutamine transport (reversible)
   H+ [cytoplasm] + L-glutamine [cytoplasm] → H+ [extracellular] + L-glutamine [extracellular]
   Genes: GNP1 [YDR508C] or DIP5 [YPL265W]

349. L-glutamine transport
   H+ [extracellular] + L-glutamine [extracellular] → H+ [cytoplasm] + L-glutamine [cytoplasm]
   Genes: GNP1 [YDR508C] or DIP5 [YPL265W]

350. Glutamyl-tRNA(Gln) amidotransferase subunit B, mitochondrial (Glu-AdT subunit B) (EC 6.3.5.-) (Cytochrome c oxidase assembly factor PET112) (No1)
   ATP [mitochondrion] + H2O [mitochondrion] + L-glutamyl-tRNA(Gln) [mitochondrion] + L-glutamine [mitochondrion] + 1.0443e-07 prot_P33893 [cytoplasm] → ADP [mitochondrion] + 2 H+ [mitochondrion] + L-glutamate [mitochondrion] + phosphate [mitochondrion] + Gln-tRNA(Gln) [mitochondrion]
   Genes: PET112 [YBL080C]

351. Pyridoxine:NADP+ 4-oxidoreductase (reversible) (No1)
   H+ + NADPH + pyridoxal + 8.5734e-10 prot_Q06494 → NADP(+) + pyridoxine  (cytoplasm)
   Genes: YPR127W

352. NADPH2:quinone oxidoreductase (reversible) (No1)
   NADP(+) + 2 1,4-benzosemiquinone + 2.8345e-06 prot_P38230 → H+ + NADPH + 2 quinone  (cytoplasm)
   Genes: ZTA1 [YBR046C]

353. NADPH2:quinone oxidoreductase (No1)
   H+ + NADPH + 2 quinone + 2.8345e-06 prot_P38230 → NADP(+) + 2 1,4-benzosemiquinone  (cytoplasm)
   Genes: ZTA1 [YBR046C]

354. Fe(II):NADP+ oxidoreductase (reversible) (arm)
   H+ + 2 iron(2+) + NADP(+) → pmet_r_4275_REV  (cytoplasm)
   Genes: FRE8 [YLR047C] or FRE4 [YNR060W] or FRE1 [YLR214W]

355. Fe(II):NADP+ oxidoreductase (reversible) (No1)
   2.0576e-05 prot_Q12209 [cytoplasm] + pmet_r_4275_REV [cytoplasm] → NADPH [cytoplasm] + 2 iron(3+) [extracellular]
   Genes: FRE8 [YLR047C]

356. Fe(II):NADP+ oxidoreductase (arm)
   NADPH [cytoplasm] + 2 iron(3+) [extracellular] → pmet_r_4275 [cytoplasm]
   Genes: FRE8 [YLR047C] or FRE4 [YNR060W] or FRE1 [YLR214W]

357. Fe(II):NADP+ oxidoreductase (No1)
   pmet_r_4275 + 7.0862e-05 prot_Q12209 → H+ + 2 iron(2+) + NADP(+)  (cytoplasm)
   Genes: FRE8 [YLR047C]

358. iron (II) transport
   iron(2+) [cytoplasm] → iron(2+) [mitochondrion]
   Genes: MRS3 [YJL133W]

359. Fe(II):oxygen oxidoreductase; Fe2+:oxygen oxidoreductase (No1)
   4 H+ [mitochondrion] + 4 iron(2+) [mitochondrion] + oxygen [mitochondrion] + 1.2541e-05 prot_Q07540 [cytoplasm] → 2 H2O [mitochondrion] + 4 iron(3+) [mitochondrion]
   Genes: YFH1 [YDL120W]

360. Fe(II):oxygen oxidoreductase; Fe2+:oxygen oxidoreductase (reversible) (No1)
   2 H2O [mitochondrion] + 4 iron(3+) [mitochondrion] + 1.2541e-05 prot_Q07540 [cytoplasm] → 4 H+ [mitochondrion] + 4 iron(2+) [mitochondrion] + oxygen [mitochondrion]
   Genes: YFH1 [YDL120W]

361. Fe(II):NADP+ oxidoreductase (reversible) (No1)
   H+ [cytoplasm] + 2 iron(2+) [cytoplasm] + NADP(+) [cytoplasm] + 0.00013889 prot_Q12473 [cytoplasm] → NADPH [cytoplasm] + 2 iron(3+) [vacuole]
   Genes: FRE6 [YLL051C]

362. Fe(II):NADP+ oxidoreductase (No1)
   NADPH [cytoplasm] + 2 iron(3+) [vacuole] + 0.00013889 prot_Q12473 [cytoplasm] → H+ [cytoplasm] + 2 iron(2+) [cytoplasm] + NADP(+) [cytoplasm]
   Genes: FRE6 [YLL051C]

363. Fe(II):NADP+ oxidoreductase (No2)
   pmet_r_4275 + 0.00013889 prot_P53746 → H+ + 2 iron(2+) + NADP(+)  (cytoplasm)
   Genes: FRE4 [YNR060W]

364. Fe(II):NADP+ oxidoreductase (No3)
   pmet_r_4275 + 0.00013889 prot_P32791 → H+ + 2 iron(2+) + NADP(+)  (cytoplasm)
   Genes: FRE1 [YLR214W]

365. Fe(II):NADP+ oxidoreductase (reversible) (No2)
   0.00013889 prot_P53746 [cytoplasm] + pmet_r_4275_REV [cytoplasm] → NADPH [cytoplasm] + 2 iron(3+) [extracellular]
   Genes: FRE4 [YNR060W]

366. Fe(II):NADP+ oxidoreductase (reversible) (No3)
   0.00013889 prot_P32791 [cytoplasm] + pmet_r_4275_REV [cytoplasm] → NADPH [cytoplasm] + 2 iron(3+) [extracellular]
   Genes: FRE1 [YLR214W]

367. pyridoxine symport (reversible)
   H+ [cytoplasm] + pyridoxine [cytoplasm] → H+ [extracellular] + pyridoxine [extracellular]
   Genes: TPN1 [YGL186C]

368. pyridoxine symport
   H+ [extracellular] + pyridoxine [extracellular] → H+ [cytoplasm] + pyridoxine [cytoplasm]
   Genes: TPN1 [YGL186C]

369. xylitol transport (reversible)
   xylitol [cytoplasm] → xylitol [extracellular]
   Genes: HXT5 [YHR096C] or FPS1 [YLL043W]

370. xylitol transport
   xylitol [extracellular] → xylitol [cytoplasm]
   Genes: HXT5 [YHR096C] or FPS1 [YLL043W]

371. L-alanylglycine transport via proton antiport (reversible)
   H+ [cytoplasm] + Ala-Gly [cytoplasm] → H+ [extracellular] + Ala-Gly [extracellular]
   Genes: DAL5 [YJR152W]

372. L-alanylglycine transport via proton antiport
   H+ [extracellular] + Ala-Gly [extracellular] → H+ [cytoplasm] + Ala-Gly [cytoplasm]
   Genes: DAL5 [YJR152W]

373. Methionine aminopeptidase 2 (MAP 2) (MetAP 2) (EC 3.4.11.18) (Peptidase M) (No2)
   pmet_r_4156 [vacuole] + 1.8323e-07 prot_Q01662 [cytoplasm] → L-methionine [vacuole] + L-alanine [vacuole]
   Genes: MAP1 [YLR244C]

374. Met-Ala transport via proton symport (extracellular to cytosol) (reversible)
   H+ [cytoplasm] + Met-Ala [cytoplasm] → H+ [extracellular] + Met-Ala [extracellular]
   Genes: DAL5 [YJR152W]

375. Met-Ala transport via proton symport (extracellular to cytosol)
   H+ [extracellular] + Met-Ala [extracellular] → H+ [cytoplasm] + Met-Ala [cytoplasm]
   Genes: DAL5 [YJR152W]

376. Methionine aminopeptidase 2 (MAP 2) (MetAP 2) (EC 3.4.11.18) (Peptidase M) (reversible) (No2)
   1.8323e-07 prot_Q01662 [cytoplasm] + pmet_r_4156_REV [vacuole] → H2O [vacuole] + Met-Ala [vacuole]
   Genes: MAP1 [YLR244C]

377. N-Acetylmethionine transport via proton symport (reversible)
   H+ [cytoplasm] + N(alpha)-acetyl-L-methionine [cytoplasm] → H+ [extracellular] + N(alpha)-acetyl-L-methionine [extracellular]

378. N-Acetylmethionine transport via proton symport
   H+ [extracellular] + N(alpha)-acetyl-L-methionine [extracellular] → H+ [cytoplasm] + N(alpha)-acetyl-L-methionine [cytoplasm]

379. Acetylcysteine transport via proton symport (reversible)
   H+ [cytoplasm] + N-acetyl-L-cysteine [cytoplasm] → H+ [extracellular] + N-acetyl-L-cysteine [extracellular]

380. Acetylcysteine transport via proton symport
   H+ [extracellular] + N-acetyl-L-cysteine [extracellular] → H+ [cytoplasm] + N-acetyl-L-cysteine [cytoplasm]

381. spontaneous kynurenic acid to quinaldic acid
   kynurenic acid → quinaldic acid  (cytoplasm)

382. taurcholate via ABC system
   ATP [cytoplasm] + H2O [cytoplasm] + taurocholic acid [cytoplasm] → ADP [cytoplasm] + H+ [cytoplasm] + phosphate [cytoplasm] + taurocholic acid [vacuole]
   Genes: YBT1 [YLL048C]

383. 2-methylbutyl transport
   2-methylbutyl acetate [cytoplasm] → 2-methylbutyl acetate [extracellular]

384. 4-aminobutyrate transport
   gamma-aminobutyrate [extracellular] + H+ [extracellular] → gamma-aminobutyrate [cytoplasm] + H+ [cytoplasm]
   Genes: PUT4 [YOR348C]

385. acetic ester transport
   ethyl acetate [cytoplasm] → ethyl acetate [extracellular]

386. adenine transport
   adenine [extracellular] + H+ [extracellular] → adenine [cytoplasm] + H+ [cytoplasm]
   Genes: FCY2 [YER056C] or TPN1 [YGL186C]

387. adenine transport
   adenine [cytoplasm] → adenine [mitochondrion]

388. adenine transport (reversible)
   adenine [mitochondrion] → adenine [cytoplasm]

389. ADP/ATP transporter
   ADP [cytoplasm] + ATP [mitochondrion] → ADP [mitochondrion] + ATP [cytoplasm]
   Genes: PET9 [YBL030C]

390. ADP/ATP transporter
   ADP [peroxisome] + ATP [cytoplasm] + H+ [peroxisome] → ADP [cytoplasm] + ATP [peroxisome] + H+ [cytoplasm]
   Genes: ANT1 [YPR128C]

391. allantoate uniport
   allantoate [extracellular] → allantoate [cytoplasm]
   Genes: DAL5 [YJR152W]

392. allantoin uniport
   allantoin [extracellular] → allantoin [cytoplasm]
   Genes: FUI1 [YBL042C]

393. ammonia transport
   ammonium [extracellular] → ammonium [cytoplasm]
   Genes: MEP1 [YGR121C] or MEP2 [YNL142W]

394. AMP/ATP transporter
   AMP [peroxisome] + ATP [cytoplasm] + H+ [peroxisome] → AMP [cytoplasm] + ATP [peroxisome] + H+ [cytoplasm]
   Genes: ANT1 [YPR128C]

395. biotin uptake
   biotin [extracellular] + H+ [extracellular] → biotin [cytoplasm] + H+ [cytoplasm]
   Genes: VHT1 [YGR065C]

396. coenzyme A transport
   CoA [cytoplasm] → CoA [mitochondrion]
   Genes: LEU5 [YHR002W]

397. cytosine transport
   cytosine [extracellular] + H+ [extracellular] → cytosine [cytoplasm] + H+ [cytoplasm]
   Genes: FCY2 [YER056C] or TPN1 [YGL186C]

398. fadH2 transport
   FADH2 [mitochondrion] → FADH2 [cytoplasm]
   Genes: FLX1 [YIL134W]

399. glutathione transport
   glutathione [extracellular] → glutathione [cytoplasm]
   Genes: OPT1 [YJL212C]

400. reduced glutathione via ABC system
   ATP [cytoplasm] + glutathione [cytoplasm] + H2O [cytoplasm] → ADP [cytoplasm] + glutathione [vacuole] + H+ [cytoplasm] + phosphate [cytoplasm]
   Genes: YBT1 [YLL048C]

401. glutathione transport (reversible)
   glutathione [vacuole] → glutathione [cytoplasm]
   Genes: YBT1 [YLL048C]

402. glutathione transport
   glutathione [cytoplasm] → glutathione [vacuole]
   Genes: YBT1 [YLL048C]

403. glutathione:dehydroascorbate oxidoreductase, EC 2.5.1.18, 1.8.5.1
   2 glutathione + dehydroascorbate → glutathione disulfide + ascorbate  (cytoplasm)
   Genes: VPS501 [YKR078W]

404. glutathione:dehydroascorbate oxidoreductase (reversible), EC 2.5.1.18, 1.8.5.1
   glutathione disulfide + ascorbate → 2 glutathione + dehydroascorbate  (cytoplasm)
   Genes: VPS501 [YKR078W]

405. glutathione transport
   glutathione [cytoplasm] → glutathione [endoplasmic reticulum]

406. glutathione transport (reversible)
   glutathione [endoplasmic reticulum] → glutathione [cytoplasm]

407. (5-glutamyl)-peptide:amino-acid 5-glutamyltransferase (No1)
   glutathione + H2O + 3.0525e-10 prot_P38149 + 3.0525e-10 prot_P53871 → L-cysteinylglycine + L-glutamate  (cytoplasm)
   Genes: DUG2 [YBR281C] and DUG3 [YNL191W]

408. Glutathione-specific gamma-glutamylcyclotransferase (Gamma-GCG) (EC 4.3.2.-) (No1)
   glutathione + 5.2609e-06 prot_P32656 → L-cysteinylglycine + 5-oxo-L-proline  (cytoplasm)
   Genes: GCG1 [YER163C]

409. 5-oxo-L-proline amidohydrolase (ATP-hydrolysing) (No1)
   ATP + 2 H2O + 5-oxo-L-proline + 0.0023742 prot_P28273 → ADP + H+ + L-glutamate + phosphate  (cytoplasm)
   Genes: OXP1 [YKL215C]

410. Glutathione S-transferase 1 (EC 2.5.1.18) (GST-I) (arm)
   glutathione + RX → pmet_r_4200  (cytoplasm)
   Genes: GAD1 [YMR250W] or VPS501 [YKR078W]

411. Glutathione S-transferase 1 (EC 2.5.1.18) (GST-I) (No1)
   4.6874e-06 prot_Q04792 + pmet_r_4200 → HX + R-S-glutathione  (cytoplasm)
   Genes: GAD1 [YMR250W]

412. Glutathione S-transferase 1 (EC 2.5.1.18) (GST-I) (reversible) (arm)
   HX + R-S-glutathione → pmet_r_4200_REV  (cytoplasm)
   Genes: GAD1 [YMR250W] or VPS501 [YKR078W]

413. Glutathione S-transferase 1 (EC 2.5.1.18) (GST-I) (reversible) (No1)
   4.6874e-06 prot_Q04792 + pmet_r_4200_REV → glutathione + RX  (cytoplasm)
   Genes: GAD1 [YMR250W]

414. Glutathione S-transferase 1 (EC 2.5.1.18) (GST-I) (reversible) (No2)
   4.6874e-06 prot_P36158 + pmet_r_4200_REV → glutathione + RX  (cytoplasm)
   Genes: VPS501 [YKR078W]

415. Glutathione S-transferase 1 (EC 2.5.1.18) (GST-I) (No2)
   pmet_r_4200 + 4.6874e-06 prot_P36158 → HX + R-S-glutathione  (cytoplasm)
   Genes: VPS501 [YKR078W]

416. Glutathione S-transferase 1 (EC 2.5.1.18) (GST-I) (No1)
   RX [endoplasmic reticulum] + glutathione [endoplasmic reticulum] + 1.2151e-07 prot_P40582 [cytoplasm] → HX [endoplasmic reticulum] + R-S-glutathione [endoplasmic reticulum]
   Genes: GTT1 [YIR038C]

417. Glutathione S-transferase 1 (EC 2.5.1.18) (GST-I) (reversible) (No1)
   HX [endoplasmic reticulum] + R-S-glutathione [endoplasmic reticulum] + 2.8935e-08 prot_P40582 [cytoplasm] → RX [endoplasmic reticulum] + glutathione [endoplasmic reticulum]
   Genes: GTT1 [YIR038C]

418. glycogen vacuolar 'transport' via autophagy
   glycogen [cytoplasm] → glycogen [vacuole]

419. GTP/GDP translocase
   GDP [mitochondrion] + GTP [cytoplasm] + H+ [cytoplasm] → GDP [cytoplasm] + GTP [mitochondrion] + H+ [mitochondrion]
   Genes: GGC1 [YDL198C]

420. inositol transport
   H+ [extracellular] + myo-inositol [extracellular] → H+ [cytoplasm] + myo-inositol [cytoplasm]
   Genes: ITR2 [YOL103W]

421. myo-inositol transport, cytoplasm-ER membrane
   myo-inositol [cytoplasm] → myo-inositol [endoplasmic reticulum membrane]

422. PI synthase (1-16:0, 2-16:1), ER membrane, EC 2.7.8.11
   CDP-diacylglycerol (1-16:0, 2-16:1) + myo-inositol → H+ + CMP + 1-phosphatidyl-1D-myo-inositol (1-16:0, 2-16:1)  (endoplasmic reticulum membrane)

423. 1-phosphatidyl-1D-myo-inositol (1-16:0, 2-16:1) transport, ER membrane-Golgi membrane
   1-phosphatidyl-1D-myo-inositol (1-16:0, 2-16:1) [endoplasmic reticulum membrane] → 1-phosphatidyl-1D-myo-inositol (1-16:0, 2-16:1) [Golgi membrane]

424. 1-phosphatidyl-1D-myo-inositol (1-16:0, 2-16:1) transport, ER membrane-Golgi membrane (reversible)
   1-phosphatidyl-1D-myo-inositol (1-16:0, 2-16:1) [Golgi membrane] → 1-phosphatidyl-1D-myo-inositol (1-16:0, 2-16:1) [endoplasmic reticulum membrane]

425. 1-phosphatidyl-1D-myo-inositol (1-16:0, 2-16:1) transport, ER membrane-vacuolar membrane
   1-phosphatidyl-1D-myo-inositol (1-16:0, 2-16:1) [endoplasmic reticulum membrane] → 1-phosphatidyl-1D-myo-inositol (1-16:0, 2-16:1) [vacuolar membrane]

426. 1-phosphatidyl-1D-myo-inositol (1-16:0, 2-16:1) transport, ER membrane-vacuolar membrane (reversible)
   1-phosphatidyl-1D-myo-inositol (1-16:0, 2-16:1) [vacuolar membrane] → 1-phosphatidyl-1D-myo-inositol (1-16:0, 2-16:1) [endoplasmic reticulum membrane]

427. 1-phosphatidyl-1D-myo-inositol (1-16:0, 2-16:1) transport, ER membrane-cell envelope
   1-phosphatidyl-1D-myo-inositol (1-16:0, 2-16:1) [endoplasmic reticulum membrane] → 1-phosphatidyl-1D-myo-inositol (1-16:0, 2-16:1) [cell envelope]

428. 1-phosphatidyl-1D-myo-inositol (1-16:0, 2-16:1) transport, ER membrane-cell envelope (reversible)
   1-phosphatidyl-1D-myo-inositol (1-16:0, 2-16:1) [cell envelope] → 1-phosphatidyl-1D-myo-inositol (1-16:0, 2-16:1) [endoplasmic reticulum membrane]

429. 1-phosphatidyl-1D-myo-inositol (1-16:0, 2-16:1) transport, ER membrane-nucleus
   1-phosphatidyl-1D-myo-inositol (1-16:0, 2-16:1) [endoplasmic reticulum membrane] → 1-phosphatidyl-1D-myo-inositol (1-16:0, 2-16:1) [nucleus]

430. 1-phosphatidyl-1D-myo-inositol (1-16:0, 2-16:1) transport, ER membrane-nucleus (reversible)
   1-phosphatidyl-1D-myo-inositol (1-16:0, 2-16:1) [nucleus] → 1-phosphatidyl-1D-myo-inositol (1-16:0, 2-16:1) [endoplasmic reticulum membrane]

431. 1-phosphatidyl-1D-myo-inositol (1-16:0, 2-16:1) transport, cytoplasm-ER membrane (reversible)
   1-phosphatidyl-1D-myo-inositol (1-16:0, 2-16:1) [endoplasmic reticulum membrane] → 1-phosphatidyl-1D-myo-inositol (1-16:0, 2-16:1) [cytoplasm]

432. 1-phosphatidyl-1D-myo-inositol (1-16:0, 2-16:1) [cytoplasm] SLIME rxn
   1-phosphatidyl-1D-myo-inositol (1-16:0, 2-16:1) → 0.809028 1-phosphatidyl-1D-myo-inositol backbone + 0.256429 C16:0 chain + 0.254413 C16:1 chain  (cytoplasm)

433. lipid backbone pseudoreaction
   0.0069103 1-phosphatidyl-1D-myo-inositol backbone + 0.0265829 ergosterol + 0.0068058 ergosterol ester backbone + 0.0014801 fatty acid backbone + 0.0059508 phosphatidyl-L-serine backbone + 0.025783 phosphatidylcholine backbone + 0.0069293 phosphatidylethanolamine backbone + 0.0068571 triglyceride backbone → lipid backbone  (cytoplasm)

434. lipid pseudoreaction - merge
   lipid backbone + lipid chain → lipid  (cytoplasm)

435. lipid chain pseudoreaction
   0.00808584 C16:0 chain + 0.0237302 C16:1 chain + 0.00226632 C18:0 chain + 0.00870664 C18:1 chain → lipid chain  (cytoplasm)